Fatty Acid Degradation in Archangium gephyra DSM 2261
Subsystem of EMBL GEMs Archangium gephyra DSM 2261, a genome-scale metabolic model of Archangium gephyra DSM 2261. It holds 3 reactions and 7 genes.
The model file names no subsystems; reactions are grouped by the subsystem or pathway that their identifiers have in BiGG, VMH, KEGG or MetaCyc, so a group may be only a fragment of its pathway.

1. Acyl-CoA dehydrogenase (butanoyl-CoA) (ACOAD1), EC 1.3.99.2
   Crotonoyl-CoA + H+ + NADH -> Butanoyl-CoA + NAD+  (cytosol)
   Genes: WP_047857823.1 or WP_047859693.1 or WP_047860141.1

2. Acyl-CoA dehydrogenase (hexanoyl-CoA) (ACOAD2), EC 1.3.1.44
   H+ + Trans-Hex-2-enoyl-CoA + NADH -> Hexanoyl-CoA (n-C6:0CoA) + NAD+  (cytosol)
   Genes: WP_047857823.1 or WP_047860141.1

3. Fatty acid  CoA ligase  tetradecanoate (FACOAL140)
   ATP + CoA + Tetradecanoate (n-C14:0) -> AMP + Diphosphate + Tetradecanoyl-CoA (n-C14:0CoA)  (cytosol)
   Genes: WP_047856061.1 or WP_047856695.1 or WP_047858104.1 or WP_047861106.1